PpGpp biosynthesis in Roseburia faecis

Class: Purine metabolism. Proteins placed by automatic annotation (unreviewed entries).

Sub-pathway: ppGpp from GTP
Step 1 of 2: GTP diphosphokinase (EC 2.7.6.5). Genes: M72_02781 (A0A0M6WCT8)
  GTP + ATP = guanosine 3'-diphosphate 5'-triphosphate + AMP [RHEA:22088]

Not placed at a step:
Other members. Genes: M72_21661 (A0A0M6WEH4), M72_22561 (A0A0M6WF33), M72_21051 (A0A0M6WGM5), M72_15531 (A0A0M6WXK8)
